Dimethylallyl diphosphate biosynthesis in Setophaga kirtlandii

Class: Isoprenoid biosynthesis. Proteins placed by automatic annotation (unreviewed entries).

Sub-pathway: dimethylallyl diphosphate from isopentenyl diphosphate
Step 1 of 1: isopentenyl-diphosphate Delta-isomerase (EC 5.3.3.2). Genes: Idi1 (SETKIR_R09335, A0A7L0QU45)
  isopentenyl diphosphate = dimethylallyl diphosphate [RHEA:23284]
